Organism: Volvox carteri
Source: VcarteriCyc enzyme list, placed on PMN pathways by enzyme name (computationally predicted pathway/genome database)

Reactions in order:
1. protoheme + 3 dioxygen + 6 reduced ferredoxin [iron-sulfur] cluster + 8 H+ => biliverdin-IX-α + Fe2+ + carbon monoxide + 6 oxidized ferredoxin [iron-sulfur] cluster + 3 H2O (EC 1.14.15.20)
   enzyme: heme oxygenase, encoded by Vocar.0003s0029, Vocar.0030s0174, Vocar.0001s1713
2. biliverdin-IX-α + 2 reduced ferredoxin [iron-sulfur] cluster + 2 H+ => (3Z)-phytochromobilin + 2 oxidized ferredoxin [iron-sulfur] cluster (EC 1.3.7.4)
   no enzyme is linked to this step in the database
3. (3Z)-phytochromobilin => (3E)-phytochromobilin (EC 5.2.1)
   no enzyme is linked to this step in the database

Genes (3): Vocar.0003s0029, Vocar.0030s0174, Vocar.0001s1713

This is the pathway phytochromobilin biosynthesis

Identifier: PWY-7170
Pathway class: Cofactor, Carrier, and Vitamin Biosynthesis
Linked pathways: protoheme -> heme b biosynthesis I (aerobic)
Evidence in the reference record: experimental
References: PMID 16428602

Summary (from the reference record of this pathway):
Phytochromes are photoreceptors that respond to red and far-red light in photosynthetic organisms. Phytochromes are dimeric proteins with each monomer covalently attached with a bilin chromophore [PMID 16387836, 20534495]. The plant bilin chromophore (3E)-phytochromobilin is synthesized from heme in the chloroplast. The assembly of phytochrome occurs in the cytoplasm. The committed step in phytochromobilin biosynthesis is catalyzed by heme oxygenase (HO). Although HOs with other regiospecificities were known from bacteria and insects, the Arabidopsis HOs were shown to only produce biliverdin (BV) IXalpha isomer from heme [PMID 19860740]. BV is subsequently reduced in plants to (3Z)- and (3E)-phytochromobilin [PMID 7744741]. It's not clear whether the isomerization of (3Z) to (3E)-phytochromobilin is enzyme catalyzed or spontaneous. Different BV reductases with unique double bond specificities found in different organisms divert BV to distinct end products, such as bilirubin in mammals, phycocyanobilin and phycoerythrobilin in cyanobacteria and red algae, and phytochromobilin in plants and green algae [PMID 11283349].
